UDP-N-acetyl-alpha-D-glucosamine biosynthesis in Rhodococcus spongiicola

Class: Nucleotide-sugar biosynthesis. Proteins placed by automatic annotation (unreviewed entries).

Sub-pathway: UDP-N-acetyl-alpha-D-glucosamine from N-acetyl-alpha-D-glucosamine 1-phosphate
Step 1 of 1: UDP-N-acetylglucosamine diphosphorylase (EC 2.7.7.23); glucosamine-1-phosphate N-acetyltransferase (EC 2.3.1.157). Genes: glmU (EF834_02090, A0A3S3BPP1)
  N-acetyl-alpha-D-glucosamine 1-phosphate + UTP + H(+) = UDP-N-acetyl-alpha-D-glucosamine + diphosphate [RHEA:13509]
  alpha-D-glucosamine 1-phosphate + acetyl-CoA = N-acetyl-alpha-D-glucosamine 1-phosphate + CoA + H(+) [RHEA:13725]
